Organism: Jatrophihabitans endophyticus. Proteins placed by automatic annotation (unreviewed entries).

Member: glutathione gamma-glutamate hydrolase (EC 3.4.19.13); gamma-glutamyltransferase (EC 2.3.2.2). Genes: SAMN05443575_3999 (A0A1M5TFD9)
  an S-substituted glutathione + H2O = an S-substituted L-cysteinylglycine + L-glutamate [RHEA:59468]
  glutathione + H2O = L-cysteinylglycine + L-glutamate [RHEA:28807]
  an N-terminal (5-L-glutamyl)-[peptide] + an alpha-amino acid = 5-L-glutamyl amino acid + an N-terminal L-alpha-aminoacyl-[peptide] [RHEA:23904]

Pathway: glutathione metabolism (sulfur metabolism) in Jatrophihabitans endophyticus.
